Organism: Mesobaculum littorinae. Proteins placed by automatic annotation (unreviewed entries).

Sub-pathway: nicotinate D-ribonucleotide from nicotinate
Step 1 of 1: nicotinate phosphoribosyltransferase (EC 6.3.4.21). Genes: pncB (EKE94_11860, A0A438AHC6)
  5-phospho-alpha-D-ribose 1-diphosphate + nicotinate + ATP + H2O = nicotinate beta-D-ribonucleotide + ADP + phosphate + diphosphate [RHEA:36163]

Sub-pathway: deamido-NAD(+) from nicotinate D-ribonucleotide
Step 1 of 1: nicotinate-nucleotide adenylyltransferase (EC 2.7.7.18). Genes: nadD (EKE94_09775, A0A438AGR7)
  nicotinate beta-D-ribonucleotide + ATP + H(+) = deamido-NAD(+) + diphosphate [RHEA:22860]

Sub-pathway: NAD(+) from deamido-NAD(+) (L-Gln route)
Step 1 of 1: NAD(+) synthase (glutamine-hydrolyzing) (EC 6.3.5.1). Genes: nadE (EKE94_17665, A0A438ADF4)
  deamido-NAD(+) + L-glutamine + ATP + H2O = L-glutamate + AMP + diphosphate + NAD(+) + H(+) [RHEA:24384]

Sub-pathway: quinolinate from L-kynurenine
Step 2 of 3: kynureninase (EC 3.7.1.3). Genes: kynU (EKE94_04715, A0A438AMZ1)
  3-hydroxy-L-kynurenine + H2O = 3-hydroxyanthranilate + L-alanine + H(+) [RHEA:25143]
  L-kynurenine + H2O = anthranilate + L-alanine + H(+) [RHEA:16813]

Pathway: NAD(+) biosynthesis (cofactor biosynthesis) in Mesobaculum littorinae.
